# Terpenoid backbone biosynthesis - Acinetobacter baylyi
KEGG pathway aci00900
Organism: Acinetobacter baylyi (Prokaryotes > Bacteria > other Gammaproteobacteria > Acinetobacter)
Derived from the reference map by orthology, which does not show that the pathway is active here.
Class: Metabolism > Metabolism of terpenoids and polyketides

Terpenoids, also known as isoprenoids, are a large class of natural products consisting of isoprene (C5) units. There are two biosynthetic pathways, the mevalonate pathway and the non-mevalonate pathway or the MEP/DOXP pathway, for the terpenoid building blocks: isopentenyl diphosphate (IPP) and dimethylallyl diphosphate (DMAPP). The action of prenyltransferases then generates higher-order building blocks: geranyl diphosphate (GPP), farsenyl diphosphate (FPP), and geranylgeranyl diphosphate (GGPP), which are the precursors of monoterpenoids (C10), sesquiterpenoids (C15), and diterpenoids (C20), respectively. Condensation of these building blocks gives rise to the precursors of sterols (C30) and carotenoids (C40). The MEP/DOXP pathway is absent in higher animals and fungi, but in green plants the MEP/DOXP and mevalonate pathways co-exist in separate cellular compartments. The MEP/DOXP pathway, operating in the plastids, is responsible for the formation of essential oil monoterpenes and linalyl acetate, some sesquiterpenes, diterpenes, and carotenoids and phytol. The mevalonate pathway, operating in the cytosol, gives rise to triterpenes, sterols, and most sesquiterpenes.

C5 isoprenoid biosynthesis, non-mevalonate pathway (module M00096, partly present)
(1) D-Glyceraldehyde 3-phosphate + Pyruvate <=> 1-Deoxy-D-xylulose 5-phosphate. Pyruvate + D-Glyceraldehyde 3-phosphate <=> 1-Deoxy-D-xylulose 5-phosphate + CO2 (R05636, EC 2.2.1.7). Catalysed by 1-deoxy-D-xylulose-5-phosphate synthase: dxs (ACIAD3247).
(2) 1-Deoxy-D-xylulose 5-phosphate => 2-C-Methyl-D-erythritol 4-phosphate. 2-C-Methyl-D-erythritol 4-phosphate + NADP+ <=> 1-Deoxy-D-xylulose 5-phosphate + NADPH + H+ (R05688, EC 1.1.1.267). Catalysed by 1-deoxy-D-xylulose-5-phosphate reductoisomerase: dxr (ACIAD1376).
(3) 2-C-Methyl-D-erythritol 4-phosphate => 4-(Cytidine 5'-diphospho)-2-C-methyl-D-erythritol. 2-C-Methyl-D-erythritol 4-phosphate + CTP <=> 4-(Cytidine 5'-diphospho)-2-C-methyl-D-erythritol + Diphosphate (R05633, EC 2.7.7.60). Catalysed by 2-C-methyl-D-erythritol 4-phosphate cytidylyltransferase: ispD (ACIAD1999).
(4) 4-(Cytidine 5'-diphospho)-2-C-methyl-D-erythritol => 2-Phospho-4-(cytidine 5'-diphospho)-2-C-methyl-D-erythritol. 4-(Cytidine 5'-diphospho)-2-C-methyl-D-erythritol + ATP <=> 2-Phospho-4-(cytidine 5'-diphospho)-2-C-methyl-D-erythritol + ADP (R05634, EC 2.7.1.148). Catalysed by 4-diphosphocytidyl-2-C-methyl-D-erythritol kinase: ispE (ACIAD2903).
(5) 2-Phospho-4-(cytidine 5'-diphospho)-2-C-methyl-D-erythritol => 2-C-Methyl-D-erythritol 2,4-cyclodiphosphate. 2-Phospho-4-(cytidine 5'-diphospho)-2-C-methyl-D-erythritol <=> 2-C-Methyl-D-erythritol 2,4-cyclodiphosphate + CMP (R05637, EC 4.6.1.12). Catalysed by 2-C-methyl-D-erythritol 2,4-cyclodiphosphate synthase: ispF (ACIAD1996).
(6) 2-C-Methyl-D-erythritol 2,4-cyclodiphosphate => 1-Hydroxy-2-methyl-2-butenyl 4-diphosphate. 2-C-Methyl-D-erythritol 2,4-cyclodiphosphate + 2 Reduced ferredoxin <=> 1-Hydroxy-2-methyl-2-butenyl 4-diphosphate + H2O + 2 Oxidized ferredoxin (R08689, EC 1.17.7.1). Catalysed by (E)-4-hydroxy-3-methylbut-2-enyl-diphosphate synthase: ispG (ACIAD0561). Alternatively: 1-Hydroxy-2-methyl-2-butenyl 4-diphosphate + H2O + Oxidized flavodoxin <=> 2-C-Methyl-D-erythritol 2,4-cyclodiphosphate + Reduced flavodoxin (R10859, EC 1.17.7.3). Catalysed by (E)-4-hydroxy-3-methylbut-2-enyl-diphosphate synthase: ispG.
(7) 1-Hydroxy-2-methyl-2-butenyl 4-diphosphate => Isopentenyl diphosphate. 1-Hydroxy-2-methyl-2-butenyl 4-diphosphate + 2 Reduced ferredoxin + 2 H+ <=> Isopentenyl diphosphate + 2 Oxidized ferredoxin + H2O (R05884, EC 1.17.7.4). Catalysed by 4-hydroxy-3-methylbut-2-en-1-yl diphosphate reductase: ispH (ACIAD3322).
(8) Isopentenyl diphosphate <=> Dimethylallyl diphosphate. Reaction R01123. No gene is listed for this step.

C10-C20 isoprenoid biosynthesis, bacteria (module M00364, partly present)
(1) Dimethylallyl diphosphate + Isopentenyl diphosphate => Geranyl diphosphate. Dimethylallyl diphosphate + Isopentenyl diphosphate <=> Diphosphate + Geranyl diphosphate (R01658, EC 2.5.1.1). Catalysed by farnesyl diphosphate synthase: ispA (ACIAD2968).
(2) Geranyl diphosphate + Isopentenyl diphosphate => trans,trans-Farnesyl diphosphate. Geranyl diphosphate + Isopentenyl diphosphate <=> Diphosphate + trans,trans-Farnesyl diphosphate (R02003, EC 2.5.1.10). Catalysed by farnesyl diphosphate synthase: ispA.
(3) trans,trans-Farnesyl diphosphate + Isopentenyl diphosphate => Geranylgeranyl diphosphate. Reaction R02061. No gene is listed for this step.

Further reactions
  1-Hydroxy-2-methyl-2-butenyl 4-diphosphate => Dimethylallyl diphosphate. Dimethylallyl diphosphate + 2 Oxidized ferredoxin + H2O <=> 1-Hydroxy-2-methyl-2-butenyl 4-diphosphate + 2 Reduced ferredoxin + 2 H+ (R08210, EC 1.17.7.4). Catalysed by 4-hydroxy-3-methylbut-2-en-1-yl diphosphate reductase: ispH.
  trans,trans-Farnesyl diphosphate => di-trans,poly-cis-Undecaprenyl diphosphate. trans,trans-Farnesyl diphosphate + 8 Isopentenyl diphosphate <=> di-trans,poly-cis-Undecaprenyl diphosphate + 8 Diphosphate (R06447, EC 2.5.1.31). Catalysed by undecaprenyl diphosphate synthase: ispU (ACIAD1374).
  trans,trans-Farnesyl diphosphate => all-trans-Octaprenyl diphosphate. trans,trans-Farnesyl diphosphate + 5 Isopentenyl diphosphate <=> all-trans-Octaprenyl diphosphate + 5 Diphosphate (R09248, EC 2.5.1.90). Catalysed by octaprenyl-diphosphate synthase: ispB (ACIAD2940).
